# Sulfur relay system - Asparagus officinalis (garden asparagus)
KEGG pathway aof04122
Organism: Asparagus officinalis (garden asparagus) (Eukaryotes > Plants > Monocots > Asparagus family)
Derived from the reference map by orthology, which does not show that the pathway is active here.
Only part of this genome's gene assignments is listed here.
Class: Genetic Information Processing > Folding, sorting and degradation

## Interactions and regulation (reference wiring, genes placed by orthology)
* Key: -> activation, -| inhibition, => induced expression, =| repressed expression, --- binding, -+- dissociation, ..> indirect effect, -/- lost interaction, ... state change.
* 109833182 [iscS] -> 109833087 [TST]
* 109833087 [TST] -> 109830466 [MOCS3]
* 109821235 [CTU1] -> 109848270 [CTU2]
* 109833182 [iscS] -> 109830466 [MOCS3]
* 109825339 [URM1] -> 109830466 [MOCS3]

## Genes
* 109833087: thiosulfate\/3-mercaptopyruvate sulfurtransferase 2-like [K01011; EC 2.8.1.1, 2.8.1.2]
* 109842803: cyclic pyranopterin monophosphate synthase, mitochondrial isoform X1 [K03637; EC 4.6.1.17]
* 109840974: GTP 3',8-cyclase, mitochondrial [K03639; EC 4.1.99.22]
* 109833182: cysteine desulfurase, mitochondrial [K04487; EC 2.8.1.7]
* 109830466: adenylyltransferase and sulfurtransferase MOCS3-2 [K11996; EC 2.7.7.80, 2.8.1.11]
* 109825339: ubiquitin related modifier 1 [K12161]
* 109821235: cytoplasmic tRNA 2-thiolation protein 1 [K14168; EC 2.7.7.-]
* 109848270: cytoplasmic tRNA 2-thiolation protein 2 [K14169]
* 109830175: molybdopterin synthase sulfur carrier subunit [K21232]
